A KEGG organism pathway
Organism: Bartonella krasnovii OE 1-1 (Prokaryotes > Bacteria > Alphaproteobacteria > Bartonella)
Projected from a reference pathway through KEGG orthologs, so not all of it need apply to this organism.

[Interactions and regulation (reference wiring, genes placed by orthology)]
- D1092_01870 [pleC] inhibits D1092_05075 [divK] by dephosphorylation.
- D1092_05075 [divK] inhibits D1092_03465 [cckA].
- D1092_03465 [cckA] activates D1092_05855 [chpT] by phosphorylation.
- D1092_05855 [chpT] activates D1092_05850 [ctrA] by phosphorylation.
- D1092_05855 [chpT] inhibits D1092_04950 [cpdR] by phosphorylation.
- D1092_05850 [ctrA] induces expression of D1092_05075 [divK], D1092_05620 [ftsQ], ftsZ, ftsA, D1092_05645 [ftsW], D1092_05640 [murG] and D1092_01425 [ccrM].
- dnaA induces expression of D1092_02090 [dnaB].
- D1092_02410 [lon] inhibits D1092_01425 [ccrM].
- The complex of clpP + clpX inhibits D1092_05850 [ctrA].
- The complex of clpP + clpX inhibits D1092_04950 [cpdR].

[Genes]
- D1092_02410: endopeptidase La [K01338; EC 3.4.21.53]
- clpP (D1092_02400): ATP-dependent Clp endopeptidase proteolytic subunit ClpP [K01358; EC 3.4.21.92]
- dnaA (D1092_00005): chromosomal replication initiator protein DnaA [K02313]
- D1092_02090: replicative DNA helicase [K02314; EC 5.6.2.3]
- D1092_05640: UDP-N-acetylglucosamine--N-acetylmuramyl-(pentapeptide) pyrophosphoryl-undecaprenol N-acetylglucosamine transferase [K02563; EC 2.4.1.227]
- ftsZ (D1092_05610): cell division protein FtsZ [K03531]
- clpX (D1092_02405): ATP-dependent Clp protease ATP-binding subunit ClpX [K03544]
- D1092_05645: cell division protein FtsW [K03588; EC 2.4.99.28]
- D1092_05620: FtsQ-type POTRA domain-containing protein [K03589]
- ftsA (D1092_05615): cell division protein FtsA [K03590]
- D1092_01870: PAS domain S-box protein [K07716; EC 2.7.13.3]
- D1092_05075: response regulator [K11443]
- D1092_02930: RIP metalloprotease [K11749; EC 3.4.24.-]
- D1092_01425: site-specific DNA-methyltransferase [K13581; EC 2.1.1.72]
- D1092_05850: response regulator transcription factor [K13584]
- D1092_03465: response regulator [K13587; EC 2.7.13.3]
- D1092_05855: histidine phosphotransferase [K13588]
- D1092_04950: response regulator [K13589]

Name of this pathway: Cell cycle - Caulobacter - Bartonella krasnovii OE 1-1
KEGG pathway barn04112
Class: Cellular Processes > Cell growth and death
